Organism: Carpinus fangiana
Source: MapMan bin assignment (PLAZA 5.0)

Genes assigned to this bin (1):
- Cfa007465

MapMan bin: External stimuli response > pathogen > effector-triggered immunity (ETI) network > EDS1-PAD4/SAG101 signalling heterodimers > component SAG101
Identifier: 26.9.2.4.3
Parent bin: External stimuli response > pathogen > effector-triggered immunity (ETI) network > EDS1-PAD4/SAG101 signalling heterodimers
